One subsystem of EMBL GEMs Marinobacter daqiaonensis CGMCC 1 9167, a genome-scale metabolic model of Marinobacter daqiaonensis CGMCC 1 9167: 16 reactions and 8 genes.
The model file names no subsystems; reactions are grouped by the subsystem or pathway that their identifiers have in BiGG, VMH, KEGG or MetaCyc, so a group may be only a fragment of its pathway.

reaction | equation | compartment | EC | gene rule | PMID
Lysine oxygenase | L-Lysine + O2 → CO2 + H+ + H2O + 5-Aminopentanamide | cytosol | 1.13.12.2 | - | -
APENTAMAH | H2O + 5-Aminopentanamide → 5-Aminopentanoate + Ammonia | cytosol | 3.5.1.30 | - | -
5-aminopentanoate:2-oxoglutarate aminotransferase | 2-Oxoglutarate + 5-Aminopentanoate ⇌ L-Glutamate + 5-Oxopentanoate | cytosol | 2.6.1.48 | WP_092009760.1 | -
2 aminoadipate transaminase | L-Glutamate + 2 Oxoadipate ⇌ 2-Oxoglutarate + L 2 Aminoadipate | cytosol | 2.6.1.39 | - | -
Glutarate-semialdehyde:NAD+ oxidoreductase | H2O + Nicotinamide adenine dinucleotide + 5-Oxopentanoate → 2 H+ + Nicotinamide adenine dinucleotide - reduced + Glutarate | cytosol | 1.2.1.20 | WP_092012222.1 or WP_092012532.1 or WP_092014365.1 | -
Glutaryl-CoA synthetase | ATP + Coenzyme A + Glutarate → ADP + Phosphate + Glutaryl-CoA | cytosol | 6.2.1.6 | WP_092008513.1 | -
Glutaryl-CoA dehydrogenase (citosol) | Flavin adenine dinucleotide oxidized + H+ + Glutaryl-CoA → Crotonoyl-CoA + CO2 + Flavin adenine dinucleotide reduced | cytosol | 1.3.99.7 | WP_092012833.1 | -
Lysine racemase | L-Lysine ⇌ D-Lysine | cytosol | 5.1.1.9 | - | -
D Lysinepyruvate aminotransferase | Pyruvate + D-Lysine ⇌ D-Alanine + 6-Amino-2-oxohexanoate | cytosol | - | - | -
PPD2CSPp spontaneous cyclization reaction | 6-Amino-2-oxohexanoate ⇌ H2O + Delta1-Piperideine-2-carboxylate | cytosol | - | - | -
L PipecolateNADP 2 oxidoreductase | H+ + Nicotinamide adenine dinucleotide phosphate - reduced + Delta1-Piperideine-2-carboxylate → Nicotinamide adenine dinucleotide phosphate + L-Pipecolate | cytosol | 1.5.1.21 | - | -
L Pipecolateoxygen 1 6 oxidoreductase | O2 + L-Pipecolate → H+ + Hydrogen peroxide + 2,3,4,5-Tetrahydropyridine-2-carboxylate | cytosol | 1.5.3.7 | - | -
AAPSAS | H+ + H2O + 2,3,4,5-Tetrahydropyridine-2-carboxylate ⇌ L 2 Aminoadipate 6 semialdehyde | cytosol | 1.2.1.31, 1.4.1.18 | - | -
L-aminoadipate-semialdehyde dehydrogenase (NADH) | H2O + Nicotinamide adenine dinucleotide + L 2 Aminoadipate 6 semialdehyde → 2 H+ + Nicotinamide adenine dinucleotide - reduced + L 2 Aminoadipate | cytosol | 1.2.1.31 | - | -
2 Oxoadipatelipoamde 2 oxidoreductase decarboxylating and acceptor succinylating | H+ + 2 Oxoadipate + Lipoamide → CO2 + S-Glutaryldihydrolipoamide | cytosol | 1.2.4.2 | WP_092008511.1 | -
Glutaryl CoAdihydrolipoamide S succinyltransferase | Coenzyme A + S-Glutaryldihydrolipoamide → Dihydrolipoamide + Glutaryl-CoA | cytosol | 2.3.1.61 | WP_092008510.1 | -

Genes: WP_092009760.1, WP_092008513.1, WP_092008510.1, WP_092012833.1, WP_092008511.1, WP_092012222.1, WP_092012532.1, WP_092014365.1

Subsystem: Lysine metabolism